Organism: Bos taurus

Subunits
SLC7A7 protein (SLC7A7, UniProt Q0V8M6)
Solute carrier family 3 (Activators of dibasic and neutral amino acid transport), member 2 (SLC3A2, UniProt Q5EA54)

Transport
L-Amino acid: Cytosol => Extracellular Space; Sodium: Cytosol => Extracellular Space; transporter in Cell Membrane

Enzyme or complex: SLC3A2/4F2hc Y+L amino acid transporter 2